One subsystem of AGORA2 Fructobacillus pseudoficulneus DSM 15468, a genome-scale metabolic model of Fructobacillus pseudoficulneus DSM 15468, version 2.01: 9 reactions and 3 genes.

1. 2-Acetolactate pyruvate-lyase (carboxylating), EC 2.2.1.6
   (S)-2-Acetolactate + Thiamine diphosphate ⇌ Hydroxy ethyl Thiamin diphosphate + Pyruvate  (cytosol)
   Genes: BLW39_RS06360

2. pyruvatethiamin diphosphate acetaldehydetransferase, EC 2.2.1.6
   H+ + Pyruvate + Thiamine diphosphate → CO2 + Hydroxy ethyl Thiamin diphosphate  (cytosol)
   Genes: BLW39_RS04600 or BLW39_RS06360

3. 3-Methylbutanoyl-CoA:(acceptor) 2,3-oxidoreductase (NAD)
   Isovaleryl-CoA + NAD+ ⇌ 3-methylbut-2-enoyl-CoA(4-) + H+ + NADH  (cytosol)

4. Methylcrotonyl-CoA carboxylase, EC 6.4.1.4
   3-methylbut-2-enoyl-CoA(4-) + ATP + Bicarbonate ⇌ trans-3-methylglutaconyl-CoA(5-) + ADP + H+ + phosphate  (cytosol)

5. (S)-3-Hydroxy-3-methylglutaryl-CoA hydro-lyase, EC 4.2.1.18
   Hydroxymethylglutaryl-CoA ⇌ trans-3-methylglutaconyl-CoA(5-) + H2O  (cytosol)

6. Isoleucine Transaminase, EC 2.6.1.42
   2-Oxoglutarate + L-isoleucine ⇌ 3-methyl-2-oxopentanoate + L-glutamate  (cytosol)
   Genes: BLW39_RS00775

7. 2-oxoisovalerate dehydrogenase (acylating; 3-methyl-2-oxopentanoate), EC 1.2.1.25
   3-methyl-2-oxopentanoate + CoA + NAD+ → 2-methylbutanoyl-CoA(4-) + CO2 + NADH  (cytosol)

8. Leucine Transaminase, EC 2.6.1.42, 2.6.1.6, 2.6.1.67
   2-Oxoglutarate + L-leucine ⇌ 4-methyl-2-oxopentanoate + L-glutamate  (cytosol)
   Genes: BLW39_RS00775

9. Valine Transaminase, EC 2.6.1.42, 2.6.1.6
   2-Oxoglutarate + L-valine ⇌ 3-methyl-2-oxobutanoate + L-glutamate  (cytosol)
   Genes: BLW39_RS00775

Genes: BLW39_RS04600, BLW39_RS06360, BLW39_RS00775

Subsystem: Valine, leucine, and isoleucine metabolism